One subsystem of AGORA2 Planococcus massiliensis DSM 28915, a genome-scale metabolic model of Planococcus massiliensis DSM 28915, version 2.01: 68 reactions and 42 genes.
Reactions are grouped by the subsystem they have in other AGORA2 strains.

1. 2,3-Cyclic UMP 3-nucleotidohydrolase, EC 3.1.4.16
   2,3-cyclic UMP(1-) + H2O → 3-UMP(2-) + H+  (cytoplasm)
   Genes: BN1080_RS04500

2. 2,3-Cyclic CMP 3-nucleotidohydrolase, EC 3.1.4.16
   2,3-Cyclic CMP + H2O → 3-cmp + H+  (cytoplasm)
   Genes: BN1080_RS04500

3. 2,3-Cyclic AMP 3-nucleotidohydrolase, EC 3.1.4.16
   2,3-Cyclic AMP + H2O → 3-AMP(2-) + H+  (cytoplasm)
   Genes: BN1080_RS04500

4. 2,3-Cyclic GMP 3-nucleotidohydrolase, EC 3.1.4.16
   2,3-Cyclic GMP + H2O → 3-GMP + H+  (cytoplasm)
   Genes: BN1080_RS04500

5. Adenylate Kinase, EC 2.7.4.3
   AMP + ATP ⇌ 2 ADP  (cytoplasm)
   Genes: BN1080_RS16580

6. adenylate kinase (Inorganic triphosphate), EC 2.7.4.3
   AMP + triphosphate(5-) ⇌ ADP + Diphosphate  (cytoplasm)
   Genes: BN1080_RS16580

7. Adenylate Cyclase, EC 4.6.1.1
   ATP → 3,5-cyclic AMP(1-) + Diphosphate  (cytoplasm)
   Genes: BN1080_RS16390 or BN1080_RS05780

8. ADPribose Diphosphatase, EC 3.6.1.13
   ADPribose + H2O → AMP + 2 H+ + alpha-D-Ribose 5-phosphate  (cytoplasm)
   Genes: BN1080_RS07205

9. 3, 5-Bisphosphate Nucleotidase, EC 3.1.3.7, 3.1.3.97
   H2O + adenosine 3,5-bismonophosphate(4-) → AMP + phosphate  (cytoplasm)

10. ATPcytidine 5-Phosphotransferase, EC 2.7.1.213, 2.7.1.48
   ATP + Cytidine → ADP + CMP + H+  (cytoplasm)
   Genes: BN1080_RS09525 or BN1080_RS08475

11. cytidine kinase (GTP), EC 2.7.1.213, 2.7.1.48
   Cytidine + GTP → CMP + GDP + H+  (cytoplasm)
   Genes: BN1080_RS09525 or BN1080_RS08475

12. Cytidylate Kinase (CMP), EC 2.7.4.14, 2.7.4.25
   ATP + CMP ⇌ ADP + CDP  (cytoplasm)
   Genes: BN1080_RS07345

13. Nucleoside-Diphosphate Kinase (ATP:CDP), EC 2.7.4.6
   ATP + CDP ⇌ ADP + CTP  (cytoplasm)
   Genes: BN1080_RS07415

14. Nucleoside triphosphate pyrophosphorylase (ctp), EC 3.6.1.65, 3.6.1.8, 3.6.1.9
   CTP + H2O → CMP + H+ + Diphosphate  (cytoplasm)
   Genes: BN1080_RS00105

15. Ribonucleoside-Diphosphate Reductase (CDP), EC 1.17.4.1
   CDP + Reduced thioredoxin → dCDP + H2O + Oxidized thioredoxin  (cytoplasm)
   Genes: BN1080_RS01245 or BN1080_RS01240

16. Cytidylate Kinase (dCMP), EC 2.7.4.13, 2.7.4.14, 2.7.4.25
   ATP + dCMP ⇌ ADP + dCDP  (cytoplasm)
   Genes: BN1080_RS07345

17. Nucleoside-Diphosphate Kinase (ATP:dCDP), EC 2.7.4.6
   ATP + dCDP ⇌ ADP + dCTP  (cytoplasm)
   Genes: BN1080_RS07415

18. Deoxyuridine Kinase (ATP:Deoxyuridine), EC 2.7.1.145, 2.7.1.21
   ATP + Deoxyuridine → ADP + dUMP + H+  (cytoplasm)
   Genes: BN1080_RS04100

19. Thymidylate Synthase, EC 2.1.1.45
   dUMP + 5,10-Methylenetetrahydrofolate → 7,8-Dihydrofolate + dTMP  (cytoplasm)
   Genes: BN1080_RS07785

20. DTMP Kinase, EC 2.7.4.12, 2.7.4.13, 2.7.4.9
   ATP + dTMP → ADP + dTDP  (cytoplasm)
   Genes: BN1080_RS00230

21. Nucleoside-Diphosphate Kinase (ATP:dTDP), EC 2.7.4.6
   ATP + dTDP ⇌ ADP + dTTP  (cytoplasm)
   Genes: BN1080_RS07415

22. Nucleoside triphosphate pyrophosphorylase (dttp), EC 3.6.1.19
   dTTP + H2O → dTMP + H+ + Diphosphate  (cytoplasm)
   Genes: BN1080_RS00105

23. ATP:dUMP Phosphotransferase, EC 3.2.1.18
   ATP + dUMP ⇌ ADP + dUDP  (cytoplasm)
   Genes: BN1080_RS00230

24. Nucleoside-Diphosphate Kinase (ATP:dUDP), EC 2.7.4.6
   ATP + dUDP ⇌ ADP + dUTP  (cytoplasm)
   Genes: BN1080_RS07415

25. Deoxyuridine Phosphorylase, EC 2.4.2.1, 2.4.2.2, 2.4.2.3, 2.4.2.4
   Deoxyuridine + phosphate ⇌ 2-Deoxy-D-ribose 1-phosphate + uracil  (cytoplasm)
   Genes: BN1080_RS07830 or BN1080_RS07225

26. Nucleoside-Diphosphate Kinase (ATP:GDP), EC 2.7.4.6
   ATP + GDP ⇌ ADP + GTP  (cytoplasm)
   Genes: BN1080_RS07415

27. Nucleoside-Diphosphate Kinase (ATP:UDP), EC 2.7.4.6
   ATP + UDP ⇌ ADP + UTP  (cytoplasm)
   Genes: BN1080_RS07415

28. CTP Synthase (NH3), EC 6.3.4.2
   ATP + Ammonium + UTP → ADP + CTP + 2 H+ + phosphate  (cytoplasm)
   Genes: BN1080_RS04055

29. UTPcytidine 5-phosphotransferase, EC 2.7.1.48
   Cytidine + UTP → CMP + H+ + UDP  (cytoplasm)
   Genes: BN1080_RS09525 or BN1080_RS08475

30. Nucleoside triphosphate pyrophosphorylase (utp), EC 3.6.1.8, 3.6.1.9
   H2O + UTP → H+ + Diphosphate + UMP  (cytoplasm)
   Genes: BN1080_RS00105

31. UMP Kinase, EC 2.7.4.14, 2.7.4.22, 2.7.4.4
   ATP + UMP ⇌ ADP + UDP  (cytoplasm)
   Genes: BN1080_RS06795

32. 5-Nucleotidase (AMP), EC 3.1.3.5
   AMP + H2O → Adenosine + phosphate  (cytoplasm)
   Genes: BN1080_RS04445 or BN1080_RS04355 or BN1080_RS13000

33. Purine-Nucleoside Phosphorylase (Adenosine), EC 2.4.2.1
   Adenosine + phosphate ⇌ Adenine + alpha-D-Ribose 1-phosphate  (cytoplasm)
   Genes: BN1080_RS07830

34. adenine deaminase, EC 3.5.4.2
   Adenine + H2O + H+ → Hypoxanthine + Ammonium  (cytoplasm)
   Genes: BN1080_RS12555 or BN1080_RS13410

35. Purine-Nucleoside Phosphorylase (Xanthosine), EC 2.4.2.-, 2.4.2.1
   phosphate + xanthosine ⇌ alpha-D-Ribose 1-phosphate + Xanthine  (cytoplasm)
   Genes: BN1080_RS07830

36. nucleoside-triphosphatase (XTP), EC 3.6.1
   H2O + XTP → H+ + phosphate + XDP  (cytoplasm)
   Genes: BN1080_RS10825

37. nucleoside-triphosphatase (GTP), EC 3.6.1.15, 3.6.1.5, 3.6.5.1
   GTP + H2O → GDP + H+ + phosphate  (cytoplasm)
   Genes: BN1080_RS06605 or BN1080_RS12040

38. Nucleoside Triphosphate Pyrophosphorylase (dITP), EC 3.6.1.-, 3.6.1.66
   dITP(4-) + H2O → 2-deoxyinosine 5-phosphate(2-) + H+ + Diphosphate  (cytoplasm)
   Genes: BN1080_RS10180

39. 5-Nucleotidase (DIMP)
   2-deoxyinosine 5-phosphate(2-) + H2O → Deoxyinosine + phosphate  (cytoplasm)
   Genes: BN1080_RS03185

40. Nucleoside Triphosphate Pyrophosphorylase (XTP), EC 3.6.1.19
   H2O + XTP → H+ + Diphosphate + Xanthosine 5-phosphate  (cytoplasm)
   Genes: BN1080_RS10180

41. GMP Synthase, EC 6.3.5.2
   ATP + L-glutamine + H2O + Xanthosine 5-phosphate → AMP + L-glutamate + GMP + 2 H+ + Diphosphate  (cytoplasm)
   Genes: BN1080_RS12650 or BN1080_RS12650

42. Guanylate Kinase (GMP:ATP), EC 2.7.4.8
   ATP + GMP ⇌ ADP + GDP  (cytoplasm)
   Genes: BN1080_RS06560

43. guanylate kinase (GMPdATP), EC 2.7.4.8
   dATP + GMP ⇌ dADP + GDP  (cytoplasm)
   Genes: BN1080_RS06560

44. Nucleoside-Diphosphate Kinase (ATP:dADP), EC 2.7.4.6
   ATP + dADP ⇌ ADP + dATP  (cytoplasm)
   Genes: BN1080_RS07415

45. ATP:AMP Phosphotransferase Ec:2.7.4.11
   ATP + dAMP(2-) ⇌ ADP + dADP  (cytoplasm)
   Genes: BN1080_RS16580

46. GMP Reductase, EC 1.7.1.7
   GMP + 2 H+ + NADPH → IMP + NADP+ + Ammonium  (cytoplasm)
   Genes: BN1080_RS07130

47. Adenylosuccinate Synthase, EC 6.3.4.4
   L-aspartate + GTP + IMP → N6-(1,2-Dicarboxyethyl)-AMP + GDP + 2 H+ + phosphate  (cytoplasm)
   Genes: BN1080_RS00515

48. IMP Dehydrogenase, EC 1.1.1.205
   H2O + IMP + NAD+ → H+ + NADH + Xanthosine 5-phosphate  (cytoplasm)
   Genes: BN1080_RS00335

49. 5-Nucleotidase (XMP), EC 3.1.3.5
   H2O + Xanthosine 5-phosphate → phosphate + xanthosine  (cytoplasm)
   Genes: BN1080_RS13000 or BN1080_RS04355 or BN1080_RS04445 or BN1080_RS00240

50. 5-Nucleotidase (GMP), EC 3.1.3.5
   GMP + H2O → Guanosine + phosphate  (cytoplasm)
   Genes: BN1080_RS13000 or BN1080_RS04445 or BN1080_RS04355 or BN1080_RS00240

51. Nucleoside triphosphate pyrophosphorylase (atp), EC 3.6.1.8, 3.6.1.9
   ATP + H2O → AMP + H+ + Diphosphate  (cytoplasm)
   Genes: BN1080_RS00105

52. guanosine-3,5-bis(diphosphate) 3-diphosphatase, EC 3.1.7.2
   H2O + Guanosine 3,5-bis(diphosphate) → GDP + Diphosphate  (cytoplasm)
   Genes: BN1080_RS09615

53. ATP:pseudouridine 5-phosphotransferase
   ATP + Pseudouridine ⇌ ADP + H+ + Pseudouridine 5-phosphate  (cytoplasm)
   Genes: BN1080_RS12390

54. Ribonucleoside-Diphosphate Reductase (ADP), EC 1.17.4.1
   ADP + Reduced thioredoxin → dADP + H2O + Oxidized thioredoxin  (cytoplasm)
   Genes: BN1080_RS01245 or BN1080_RS01240

55. Ribonucleoside-Diphosphate Reductase (GDP), EC 1.17.4.1
   GDP + Reduced thioredoxin → dGDP + H2O + Oxidized thioredoxin  (cytoplasm)
   Genes: BN1080_RS01245 or BN1080_RS01240 or BN1080_RS11390 or BN1080_RS12070 or BN1080_RS10235

56. Deoxyguanylate Kinase (dGMP:ATP), EC 2.7.4.12, 2.7.4.13, 2.7.4.8
   ATP + dGMP ⇌ ADP + dGDP  (cytoplasm)
   Genes: BN1080_RS06560

57. Nucleoside-Diphosphate Kinase (ATP:dGDP), EC 2.7.4.6
   ATP + dGDP ⇌ ADP + dGTP  (cytoplasm)
   Genes: BN1080_RS07415

58. Nucleoside triphosphate pyrophosphorylase (dgtp), EC 3.6.1.-, 3.6.1.19, 3.6.1.9
   dGTP + H2O → dGMP + H+ + Diphosphate  (cytoplasm)
   Genes: BN1080_RS00105

59. 5-Nucleotidase (dGMP), EC 3.1.3.5, 3.1.3.89
   dGMP + H2O → Deoxyguanosine + phosphate  (cytoplasm)
   Genes: BN1080_RS04355 or BN1080_RS04445 or BN1080_RS13000 or BN1080_RS03185 or BN1080_RS00240

60. ATP:Deoxyguanosine 5-Phosphotransferase, EC 2.7.1.113
   ATP + Deoxyguanosine → ADP + dGMP + H+  (cytoplasm)
   Genes: BN1080_RS00285 and BN1080_RS00290

61. Ribonucleoside-Diphosphate Reductase (UDP), EC 1.17.4.1
   Reduced thioredoxin + UDP → dUDP + H2O + Oxidized thioredoxin  (cytoplasm)
   Genes: BN1080_RS01245 or BN1080_RS01240

62. Thymidine Kinase (ATP:Thymidine), EC 2.7.1.145, 2.7.1.21
   ATP + Thymidine → ADP + dTMP + H+  (cytoplasm)
   Genes: BN1080_RS04100

63. ITPcytidine 5-phosphotransferase, EC 2.7.4.14
   Cytidine + ITP(3-) → CMP + H+ + IDP(3-)  (cytoplasm)
   Genes: BN1080_RS09525 or BN1080_RS08475

64. Nucleoside-Diphosphate Kinase (ATP:IDP), EC 2.7.4.6
   ATP + IDP(3-) ⇌ ADP + ITP(3-)  (cytoplasm)
   Genes: BN1080_RS07415

65. nucleoside-triphosphatase (ITP), EC 3.6.1, 3.6.1.5
   H2O + ITP(3-) → H+ + IDP(3-) + phosphate  (cytoplasm)
   Genes: BN1080_RS10825

66. Nucleoside Triphosphate Pyrophosphorylase (ITP), EC 3.6.1.-, 3.6.1.8, 3.6.1.9
   H2O + ITP(3-) → H+ + IMP + Diphosphate  (cytoplasm)
   Genes: BN1080_RS10180

67. Deoxyadenosine Kinase, EC 2.7.1.145, 2.7.1.74, 2.7.1.76
   ATP + 2-deoxyadenosine → ADP + dAMP(2-) + H+  (cytoplasm)
   Genes: BN1080_RS00290 and BN1080_RS00285

68. 5-Nucleotidase (dAMP), EC 3.1.3.5, 3.1.3.89
   dAMP(2-) + H2O → 2-deoxyadenosine + phosphate  (cytoplasm)
   Genes: BN1080_RS13000 or BN1080_RS04445 or BN1080_RS04355 or BN1080_RS00240

Subsystem: Nucleotide interconversion